Beta-alanine biosynthesis II

Organism: Fragaria vesca
Source: Plant Reactome R-FVE-1119445; GO: obsolete beta-alanine biosynthetic process via 3-hydroxypropionate (GO:0033395)

Inferred computationally, by protein orthology, from the curated rice pathway; names of forms and residue numbers follow that pathway's proteins.

Part of: Amino acid biosynthesis

Steps (the source gives no order; links and order are inferred where one step's product is used by another):

Step 1. FAD+propionyl-CoA->FADH2+Aacrylyl-CoA
Reaction: FAD + PROP-CoA -> FADH2 + acryloyl-CoA
Location: mitochondrial matrix
Enzyme or catalyst: acyl-CoA dehydrogenase, oxidoreductase activity, acting on the CH-CH group of donors (EC 1.3)
Where:
  PROP-CoA = propionyl-CoA(4-)
  acyl-CoA dehydrogenase = any of Homologues of acyl-coenzyme A oxidase (LOC_OS11G39220.1), mrna13457.1-v1.0-hybrid
  Homologues of acyl-coenzyme A oxidase (LOC_OS11G39220.1) = any of mrna16355.1-v1.0-hybrid, mrna17785.1-v1.0-hybrid
Next: step 2

Step 2. acrylyl-CoA+H2O->3-hydroxypropionyl-CoA
Reaction: acryloyl-CoA + H2O -> 3-hydroxypropionyl-CoA
Location: mitochondrial matrix
Enzyme or catalyst: mrna30926.1-v1.0-hybrid, enoyl-CoA hydratase activity (EC 4.2.1.17)
Where:
  3-hydroxypropionyl-CoA = 3-hydroxypropanoyl-CoA

Participating genes (4): mrna13457.1-v1.0-hybrid, mrna16355.1-v1.0-hybrid, mrna17785.1-v1.0-hybrid, mrna30926.1-v1.0-hybrid